# Sphingolipid metabolism - Amaranthus tricolor (tampala)
KEGG pathway atri00600
Organism: Amaranthus tricolor (tampala) (Eukaryotes > Plants > Eudicots > Amaranth family)
Genes are placed on KEGG's reference pathway by orthology. The organism may not use every step.
Class: Metabolism > Lipid metabolism

[Sphingosine biosynthesis (module M00099, complete in this genome)]
Step 1: Palmitoyl-CoA => 3-Dehydrosphinganine. Palmitoyl-CoA + L-Serine <=> 3-Dehydrosphinganine + CoA + CO2 (R01281, EC 2.3.1.50). Catalysed by serine palmitoyltransferase: 130819827, 130805358, 130797860.
Step 2: 3-Dehydrosphinganine => Sphinganine. Sphinganine + NADP+ <=> 3-Dehydrosphinganine + NADPH + H+ (R02978, EC 1.1.1.102). Catalysed by 3-dehydrosphinganine reductase: 130804585.
Step 3: Sphinganine => Dihydroceramide. Acyl-CoA + Sphinganine <=> CoA + Dihydroceramide (R06517, EC 2.3.1.291). Catalysed by ceramide synthase: 130806896.
Step 4: Dihydroceramide => N-Acylsphingosine. Dihydroceramide + 2 Ferrocytochrome b5 + Oxygen + 2 H+ <=> N-Acylsphingosine + 2 Ferricytochrome b5 + 2 H2O (R06519, EC 1.14.19.17). Catalysed by sphingolipid 4-desaturase/C4-monooxygenase: 130815895.
Step 5: N-Acylsphingosine => Sphingosine. N-Acylsphingosine + H2O <=> Fatty acid + Sphingosine (R01494, EC 3.5.1.23). Catalysed by neutral ceramidase: 130812754.

[Sphingosine degradation (module M00100, complete in this genome)]
Step 1: Sphingosine => Sphingosine 1-phosphate. Sphingosine + ATP <=> Sphingosine 1-phosphate + ADP (R01926, EC 2.7.1.91). Catalysed by sphingosine kinase: 130823533, 130814927.
Step 2: Sphingosine 1-phosphate => Ethanolamine phosphate. Sphingosine 1-phosphate <=> Ethanolamine phosphate + Hexadecenal (R06516, EC 4.1.2.27). Catalysed by sphinganine-1-phosphate aldolase: 130808634.

[Further reactions]
Dihydroceramide => Sphinganine. Dihydroceramide + H2O <=> Fatty acid + Sphinganine (R06518, EC 3.5.1.23). Catalysed by dihydroceramidase: 130824191, 130825865; neutral ceramidase: 130812754.
Sphinganine => Sphinganine 1-phosphate. ATP + Sphinganine <=> ADP + Sphinganine 1-phosphate (R02976, EC 2.7.1.91). Catalysed by sphingosine kinase: 130823533, 130814927.
Sphinganine 1-phosphate => Ethanolamine phosphate. Sphinganine 1-phosphate <=> Ethanolamine phosphate + Hexadecanal (R02464, EC 4.1.2.27). Catalysed by sphinganine-1-phosphate aldolase: 130808634.
Sphinganine => Phytosphingosine. Sphinganine + 2 Ferrocytochrome b5 + Oxygen + 2 H+ <=> Phytosphingosine + 2 Ferricytochrome b5 + H2O (R06525, EC 1.14.18.5). Catalysed by sphinganine C4-monooxygenase: 130821231, 130809074.
Phytoceramide => Phytosphingosine. Phytoceramide + H2O <=> Fatty acid + Phytosphingosine (R06528, EC 3.5.1.23). Catalysed by neutral ceramidase: 130812754.
Dihydroceramide => Phytoceramide. Dihydroceramide + 2 Ferrocytochrome b5 + Oxygen + 2 H+ <=> Phytoceramide + 2 Ferricytochrome b5 + H2O (R06526, EC 1.14.18.5). Catalysed by sphinganine C4-monooxygenase: 130821231, 130809074.
N-Acylsphingosine => Ceramide 1-phosphate. ATP + N-Acylsphingosine <=> ADP + Ceramide 1-phosphate (R01495, EC 2.7.1.138). Catalysed by ceramide kinase: 130806177.
Digalactosylceramide => Galactosylceramide. Digalactosylceramide + H2O <=> Galactosylceramide + D-Galactose (R04019, EC 3.2.1.22). Catalysed by alpha-galactosidase: 130828802, 130814717, 130817633.
Glucosylceramide => N-Acylsphingosine. Glucosylceramide + H2O <=> D-Glucose + N-Acylsphingosine (R01498, EC 3.2.1.45). Catalysed by non-lysosomal glucosylceramidase: 130808897, 130809036.
Lactosylceramide => Glucosylceramide. Lactosylceramide + H2O <=> Glucosylceramide + D-Galactose (R03355, EC 3.2.1.23). Catalysed by beta-galactosidase: 130800632; beta-galactosidase: 130814345.
Gangliotriaosylceramide-II3 sulfate => Lactosylceramide sulfate. Gangliotriaosylceramide-II3 sulfate + H2O <=> Lactosylceramide sulfate + N-Acetyl-D-galactosamine (R12963, EC 3.2.1.52). Catalysed by hexosaminidase: 130797055, 130827474, 130802394.
Globoside => alpha-D-Galactosyl-(1->4)-beta-D-galactosyl-(1->4)-beta-D-glucosyl-(1<->1)-ceramide. alpha-D-Galactosyl-(1->4)-beta-D-galactosyl-(1->4)-beta-D-glucosyl-(1<->1)-ceramide + N-Acetyl-D-galactosamine <=> Globoside + H2O (R04184, EC 3.2.1.52). Catalysed by hexosaminidase: 130797055, 130827474, 130802394.
alpha-D-Galactosyl-(1->4)-beta-D-galactosyl-(1->4)-beta-D-glucosyl-(1<->1)-ceramide => Lactosylceramide. alpha-D-Galactosyl-(1->4)-beta-D-galactosyl-(1->4)-beta-D-glucosyl-(1<->1)-ceramide + H2O <=> D-Galactose + Lactosylceramide (R03618, EC 3.2.1.22). Catalysed by alpha-galactosidase: 130828802, 130814717, 130817633.
D-Galactosyl-N-acetyl-D-galactosaminyl-(N-acetylneuraminyl)-D-galactosyl-D-glucosylceramide => N-Acetyl-D-galactosaminyl-(N-acetylneuraminyl)-D-galactosyl-D-glucosylceramide. D-Galactosyl-N-acetyl-D-galactosaminyl-(N-acetylneuraminyl)-D-galactosyl-D-glucosylceramide + H2O <=> N-Acetyl-D-galactosaminyl-(N-acetylneuraminyl)-D-galactosyl-D-glucosylceramide + D-Galactose (R04633, EC 3.2.1.23). Catalysed by beta-galactosidase: 130814345.
N-Acetyl-D-galactosaminyl-(N-acetylneuraminyl)-D-galactosyl-D-glucosylceramide => GM3. N-Acetyl-D-galactosaminyl-(N-acetylneuraminyl)-D-galactosyl-D-glucosylceramide + H2O <=> GM3 + N-Acetyl-D-galactosamine (R04586, EC 3.2.1.52). Catalysed by hexosaminidase: 130797055, 130827474, 130802394.
GA1 => GA2. GA1 + H2O <=> GA2 + D-Galactose (R05112, EC 3.2.1.23). Catalysed by beta-galactosidase: 130814345.
GA2 => Lactosylceramide. GA2 + H2O <=> Lactosylceramide + N-Acetyl-D-galactosamine (R03492, EC 3.2.1.52). Catalysed by hexosaminidase: 130797055, 130827474, 130802394.
D-Glucosylsphingosine => Sphingosine. D-Glucosylsphingosine + H2O <=> D-Glucose + Sphingosine (R13178, EC 3.2.1.45). Catalysed by non-lysosomal glucosylceramidase: 130808897, 130809036.

[Other genes on the map]
130827823: uncharacterized protein LOC130827823 [K12382]
130814189: uncharacterized protein LOC130814189 [K12382]

[Modules complete in this genome]
Sphingosine biosynthesis (M00099)
Sphingosine degradation (M00100)
Ceramide biosynthesis (M00094)
